# Protein biosynthesis > aminoacyl-tRNA synthetase activities > aspartate-tRNA ligase

Organism: Calamus simplicifolius
Source: MapMan bin assignment (PLAZA 5.0)

Genes assigned to this bin (8):
CALSI_Maker00003150, CALSI_Maker00001356, CALSI_Maker00008559, CALSI_Maker00036526, CALSI_Maker00005843, CALSI_Maker00039381, CALSI_Maker00045104, CALSI_Maker00024827

Identifier: 17.2.4
Parent bin: Protein biosynthesis > aminoacyl-tRNA synthetase activities
